Glycolysis in Candidatus Profftia tarda

Genome GCF_904848675.1 (Gammaproteobacteria); 9 of 18 orthologous groups present.

- Pgi, Glucose-6-phosphate isomerase (COG0166; EC 5.3.1.9): KTT71_RS03360 (WP_216782430.1, 546 aa)
- PfkA, 6-phosphofructokinase, ATP- or PPi-dependent (COG0205; EC 2.7.1.11;EC 2.7.1.90): KTT71_RS00505 (WP_216782540.1, 320 aa)
- Fba, Fructose bisphosphate aldolase, class II (COG0191; EC 4.1.2.13): KTT71_RS02020 (WP_216782203.1, 359 aa)
- TpiA, Triosephosphate isomerase (COG0149; EC 5.3.1.1): KTT71_RS00155 (WP_216782479.1, 257 aa)
- GapA, Glyceraldehyde-3-phosphate dehydrogenase (COG0057; EC 1.2.1.12): KTT71_RS02925 (WP_216782356.1, 331 aa)
- Pgk, 3-phosphoglycerate kinase (COG0126; EC 2.7.2.3): KTT71_RS02015 (WP_216782202.1, 389 aa)
- GpmI, Phosphoglycerate mutase, BPG-independent (COG0696; EC 5.4.2.12): KTT71_RS01770 (WP_216782163.1, 514 aa)
- Eno, Enolase (COG0148; EC 4.2.1.11): KTT71_RS00525 (WP_216782544.1, 437 aa)
- PykF, Pyruvate kinase (COG0469; EC 2.7.1.40): KTT71_RS02815 (WP_216782342.1, 471 aa)
Not found in this genome: Glk (COG0837), Hxk (COG5026), OxdD (COG2140), RbsK (COG0524), Pfk2 (COG4809), Fba1 (COG3588), FbaB (COG1830), GpmA (COG0588), ApgM (COG3635)
